# Carbon fixation in photosynthetic organisms - Anaerolinea thermophila
KEGG pathway atm00710
Organism: Anaerolinea thermophila (Prokaryotes > Bacteria > Chloroflexota > Anaerolinea)
The steps and any description are KEGG's general ones. This genome's genes are matched to them by orthology.
Class: Metabolism > Energy metabolism

## Reductive pentose phosphate cycle (Calvin cycle) (module M00165, partly present)
(1) CO2 + D-Ribulose 1,5-bisphosphate => 3-Phospho-D-glycerate. Reaction R00024. No gene is listed for this step.
(2) 3-Phospho-D-glycerate => 3-Phospho-D-glyceroyl phosphate. ATP + 3-Phospho-D-glycerate <=> ADP + 3-Phospho-D-glyceroyl phosphate (R01512, EC 2.7.2.3). Catalysed by phosphoglycerate kinase: pgk (ANT_13240).
(3) 3-Phospho-D-glyceroyl phosphate => D-Glyceraldehyde 3-phosphate. D-Glyceraldehyde 3-phosphate + Orthophosphate + NAD+ <=> 3-Phospho-D-glyceroyl phosphate + NADH + H+ (R01061, EC 1.2.1.12). Catalysed by glyceraldehyde 3-phosphate dehydrogenase (phosphorylating): gap (ANT_13250).
(4) D-Glyceraldehyde 3-phosphate <=> Glycerone phosphate (R01015, EC 5.3.1.1). Catalysed by triosephosphate isomerase (TIM): tpiA (ANT_19280).
(5) D-Glyceraldehyde 3-phosphate + Glycerone phosphate => D-Fructose 1,6-bisphosphate. D-Fructose 1,6-bisphosphate <=> Glycerone phosphate + D-Glyceraldehyde 3-phosphate (R01068, EC 4.1.2.13). Catalysed by fructose-bisphosphate aldolase, class II: fba (ANT_11600), ANT_24660.
(6) D-Fructose 1,6-bisphosphate => D-Fructose 6-phosphate. D-Fructose 1,6-bisphosphate + H2O <=> D-Fructose 6-phosphate + Orthophosphate (R00762, EC 3.1.3.11). Catalysed by fructose-1,6-bisphosphatase II: glpX (ANT_02050).
(7) D-Fructose 6-phosphate + D-Glyceraldehyde 3-phosphate <=> D-Erythrose 4-phosphate + D-Xylulose 5-phosphate (R01067, EC 2.2.1.1). Catalysed by transketolase: tkt (ANT_18080).
(8) D-Erythrose 4-phosphate + Glycerone phosphate => Sedoheptulose 1,7-bisphosphate. Sedoheptulose 1,7-bisphosphate <=> Glycerone phosphate + D-Erythrose 4-phosphate (R01829, EC 4.1.2.13). Catalysed by fructose-bisphosphate aldolase, class II: fba, ANT_24660.
(9) From the product of step 7: D-Erythrose 4-phosphate + D-Fructose 6-phosphate => Sedoheptulose 7-phosphate + D-Glyceraldehyde 3-phosphate. Sedoheptulose 7-phosphate + D-Glyceraldehyde 3-phosphate <=> D-Erythrose 4-phosphate + D-Fructose 6-phosphate (R08575, EC 2.2.1.2). Catalysed by transaldolase / glucose-6-phosphate isomerase: tal_pgi (ANT_18060).
(10) From the product of step 8: Sedoheptulose 1,7-bisphosphate => Sedoheptulose 7-phosphate. Reaction R01845. No gene is listed for this step.
(11) Sedoheptulose 7-phosphate + D-Glyceraldehyde 3-phosphate <=> D-Ribose 5-phosphate + D-Xylulose 5-phosphate (R01641, EC 2.2.1.1). Catalysed by transketolase: tkt.
(12) D-Ribose 5-phosphate <=> D-Ribulose 5-phosphate (R01056, EC 5.3.1.6). Catalysed by ribose 5-phosphate isomerase B: ANT_07010, rpiB (ANT_18070).
(13) From the product of step 11: D-Xylulose 5-phosphate => D-Ribulose 5-phosphate. D-Ribulose 5-phosphate <=> D-Xylulose 5-phosphate (R01529, EC 5.1.3.1). Catalysed by ribulose-phosphate 3-epimerase: rpe (ANT_15220).
(14) D-Ribulose 5-phosphate => D-Ribulose 1,5-bisphosphate. Reaction R01523. No gene is listed for this step.

## Further reactions
* Pyruvate => Phosphoenolpyruvate. ATP + Pyruvate + Orthophosphate <=> AMP + Phosphoenolpyruvate + Diphosphate (R00206, EC 2.7.9.1). Catalysed by pyruvate, orthophosphate dikinase: ppdK (ANT_14230).
* Oxaloacetate => Phosphoenolpyruvate. ATP + Oxaloacetate <=> ADP + Phosphoenolpyruvate + CO2 (R00341, EC 4.1.1.49). Catalysed by phosphoenolpyruvate carboxykinase (ATP): pckA (ANT_14590).
